L-proline degradation into L-glutamate in Pseudidiomarina piscicola

Class: Amino-acid degradation. Proteins placed by automatic annotation (unreviewed entries).

Sub-pathway: L-glutamate from L-proline
Step 2 of 2: L-glutamate gamma-semialdehyde dehydrogenase (EC 1.2.1.88); proline dehydrogenase (EC 1.5.5.2). Genes: putA (PSI9734_02300, A0A6S6WQA5)
  L-glutamate 5-semialdehyde + NAD(+) + H2O = L-glutamate + NADH + 2 H(+) [RHEA:30235]
  L-proline + a quinone = (S)-1-pyrroline-5-carboxylate + a quinol + H(+) [RHEA:23784]
